Biotin biosynthesis in Streptomyces zinciresistens K42

Class: Cofactor biosynthesis. Proteins placed by automatic annotation (unreviewed entries).

Sub-pathway: 7,8-diaminononanoate from 8-amino-7-oxononanoate (SAM route)
Step 1 of 1: adenosylmethionine--8-amino-7-oxononanoate transaminase (EC 2.6.1.62). Genes: bioA (SZN_16490, G2GCS1)
  (8S)-8-amino-7-oxononanoate + S-adenosyl-L-methionine = S-adenosyl-4-methylsulfanyl-2-oxobutanoate + (7R,8S)-7,8-diammoniononanoate [RHEA:16861]

Sub-pathway: biotin from 7,8-diaminononanoate
Step 1 of 2: dethiobiotin synthase (EC 6.3.3.3). Genes: bioD (SZN_16485, G2GCS0)
  (7R,8S)-7,8-diammoniononanoate + CO2 + ATP = (4R,5S)-dethiobiotin + ADP + phosphate + 3 H(+) [RHEA:15805]
Step 2 of 2: biotin synthase (EC 2.8.1.6). Genes: SZN_36464 (G2GP37)
  (4R,5S)-dethiobiotin + (sulfur carrier)-SH + 2 reduced [2Fe-2S]-[ferredoxin] + 2 S-adenosyl-L-methionine = (sulfur carrier)-H + biotin + 2 5'-deoxyadenosine + 2 L-methionine + 2 oxidized [2Fe-2S]-[ferredoxin] [RHEA:22060]
